Molybdopterin biosynthesis in Muricoccus nepalensis

Class: Cofactor biosynthesis. Proteins placed by automatic annotation (unreviewed entries).

Member: molybdopterin synthase (EC 2.8.1.12). Genes: EAH89_06705 (A0A502GBH5)
  2 [molybdopterin-synthase sulfur-carrier protein]-C-terminal-Gly-aminoethanethioate + cyclic pyranopterin phosphate + H2O = molybdopterin + 2 [molybdopterin-synthase sulfur-carrier protein]-C-terminal Gly-Gly + 2 H(+) [RHEA:26333]
Member: molybdopterin molybdotransferase (EC 2.10.1.1). Genes: EAH89_07850 (A0A502GA33), EAH89_01325 (A0A502GI22)
  adenylyl-molybdopterin + molybdate = Mo-molybdopterin + AMP + H(+) [RHEA:35047]
Member: GTP 3',8-cyclase (EC 4.1.99.22). Genes: moaA (EAH89_22240, A0A502FIE6)
  GTP + AH2 + S-adenosyl-L-methionine = (8S)-3',8-cyclo-7,8-dihydroguanosine 5'-triphosphate + 5'-deoxyadenosine + L-methionine + A + H(+) [RHEA:49576]
Member: cyclic pyranopterin monophosphate synthase (EC 4.6.1.17). Genes: moaC (EAH89_01320, A0A502GJD4)
  (8S)-3',8-cyclo-7,8-dihydroguanosine 5'-triphosphate = cyclic pyranopterin phosphate + diphosphate [RHEA:49580]
Other members. Genes: moaB (EAH89_22105, A0A502FJ90)
